# cd9
Organism: Xenopus tropicalis

Ligands in cell-cell communication lists:
adam17: listed by ConnectomeDB2025; inferred from the human pair; PMID 21365281
adam9: listed by ConnectomeDB2025; inferred from the human pair; PMID 10518536
hbegf: listed by ConnectomeDB2025; inferred from the human pair; PMID 11735113
il16: listed by ConnectomeDB2025; inferred from the human pair; PMID 16144798, 29884309